Organism: Streptomyces palmae. Proteins placed by automatic annotation (unreviewed entries).

Other members. Genes: E4099_25920 (A0A4Z0GHE4)

Pathway: acetoin degradation (ketone degradation) in Streptomyces palmae.
